A KEGG organism pathway
Organism: Gemmata massiliana (Prokaryotes > Bacteria > Planctomycetota > Gemmata)
Projected from a reference pathway through KEGG orthologs, so not all of it need apply to this organism.

Reactions:
* 5-Fluoromuconolactone => 2-Maleylacetate. 5-Fluoromuconolactone + H2O <=> 2-Maleylacetate + Hydrofluoric acid (R08120, EC 3.1.1.45). Catalysed by carboxymethylenebutenolidase: SOIL9_03620, SOIL9_56170, SOIL9_60580.
* 3-Fluoro-cis,cis-muconate <=> 4-Fluoromuconolactone (R08116, EC 5.5.1.1). Catalysed by muconate cycloisomerase: SOIL9_38760.
* 4-Fluoromuconolactone => 2-Maleylacetate. 4-Fluoromuconolactone + H2O <=> 2-Maleylacetate + Hydrofluoric acid (R08121, EC 3.1.1.45). Catalysed by carboxymethylenebutenolidase: SOIL9_03620, SOIL9_56170, SOIL9_60580.

Name of this pathway: Fluorobenzoate degradation - Gemmata massiliana
KEGG pathway gms00364
Class: Metabolism > Xenobiotics biodegradation and metabolism
